Pathway: RNA polymerase - Auritidibacter sp. NML130574
KEGG pathway aul03020
Organism: Auritidibacter sp. NML130574 (Prokaryotes > Bacteria > Actinomycetota > Auritidibacter)
Derived from the reference map by orthology, which does not show that the pathway is active here.
Only part of this genome's gene assignments is listed here.
Class: Genetic Information Processing > Transcription

[Genes]
DCC27_000465: DNA-directed RNA polymerase subunit alpha [K03040; EC 2.7.7.6]
DCC27_000275: DNA-directed RNA polymerase subunit beta [K03043; EC 2.7.7.6]
DCC27_000280: DNA-directed RNA polymerase subunit beta' [K03046; EC 2.7.7.6]
DCC27_004075: DNA-directed RNA polymerase subunit omega [K03060; EC 2.7.7.6]
